# Tryptophan metabolism - Oxyura jamaicensis (ruddy duck)
KEGG pathway oja00380
Organism: Oxyura jamaicensis (ruddy duck) (Eukaryotes > Animals > Birds > Anseriformes)
Projected from a reference pathway through KEGG orthologs, so not all of it need apply to this organism.
Only part of this genome's gene assignments is listed here.
Class: Metabolism > Amino acid metabolism

[Melatonin biosynthesis, animals, tryptophan => serotonin => melatonin (module M00037, complete in this genome)]
1) L-Tryptophan => 5-Hydroxy-L-tryptophan. Tetrahydrobiopterin + L-Tryptophan + Oxygen <=> 5-Hydroxy-L-tryptophan + Dihydrobiopterin + H2O (R01814, EC 1.14.16.4). Catalysed by tryptophan 5-monooxygenase: TPH2 (118160209), 118167842.
2) 5-Hydroxy-L-tryptophan => Serotonin. 5-Hydroxy-L-tryptophan <=> Serotonin + CO2 (R02701, EC 4.1.1.28). Catalysed by aromatic-L-amino-acid/L-tryptophan decarboxylase: DDC (118161285).
3) Serotonin => N-Acetylserotonin. Acetyl-CoA + Serotonin <=> CoA + N-Acetylserotonin (R02911, EC 2.3.1.87). Catalysed by arylalkylamine N-acetyltransferase: AANAT (118175712).
4) N-Acetylserotonin => Melatonin. S-Adenosyl-L-methionine + N-Acetylserotonin <=> S-Adenosyl-L-homocysteine + Melatonin (R03130, EC 2.1.1.4). Catalysed by acetylserotonin O-methyltransferase: ASMT (118158917).

[Tryptophan metabolism, tryptophan => kynurenine => 2-aminomuconate (module M00038, partly present)]
1) L-Tryptophan => L-Formylkynurenine. L-Tryptophan + Oxygen <=> L-Formylkynurenine (R00678, EC 1.13.11.52). Catalysed by indoleamine 2,3-dioxygenase: IDO2 (118177472).
2) L-Formylkynurenine => L-Kynurenine. Reaction R01959.
3) L-Kynurenine => 3-Hydroxy-L-kynurenine. Reaction R01960.
4) 3-Hydroxy-L-kynurenine => 3-Hydroxyanthranilate. 3-Hydroxy-L-kynurenine + H2O <=> 3-Hydroxyanthranilate + L-Alanine (R02668, EC 3.7.1.3). Catalysed by kynureninase: KYNU (118170127).
5) 3-Hydroxyanthranilate => 2-Amino-3-carboxymuconate semialdehyde. Reaction R02665.
6) 2-Amino-3-carboxymuconate semialdehyde => 2-Aminomuconate semialdehyde. 2-Amino-3-carboxymuconate semialdehyde <=> 2-Aminomuconate semialdehyde + CO2 (R04323, EC 4.1.1.45). Catalysed by aminocarboxymuconate-semialdehyde decarboxylase: ACMSD (118169995).
7) 2-Aminomuconate semialdehyde => 2-Aminomuconate. 2-Aminomuconate semialdehyde + NAD+ + H2O <=> 2-Aminomuconate + H+ + NADH (R03889, EC 1.2.1.32). Catalysed by aminomuconate-semialdehyde dehydrogenase: ALDH8A1 (118163677).

[Further reactions]
L-Tryptophan => Tryptamine. L-Tryptophan <=> Tryptamine + CO2 (R00685, EC 4.1.1.105, 4.1.1.28). Catalysed by aromatic-L-amino-acid/L-tryptophan decarboxylase: DDC.
3-Hydroxyanthranilate => Cinnavalininate. 2 3-Hydroxyanthranilate + 4 Oxygen <=> Cinnavalininate + 2 Superoxide + 2 Hydrogen peroxide + 2 H+ (R02670, EC 1.11.1.6). Catalysed by catalase: CAT (118167840).
Indole-3-acetaldehyde => Indole-3-acetate. Indole-3-acetaldehyde + NAD+ + H2O <=> Indole-3-acetate + NADH + H+ (R02678, EC 1.2.1.3). Catalysed by aldehyde dehydrogenase (NAD+): ALDH2 (118174761); aldehyde dehydrogenase family 9 member A1: ALDH9A1 (118170696); aldehyde dehydrogenase family 7 member A1: ALDH7A1 (118156246).
L-Tryptophan => Indolepyruvate. L-Tryptophan + H2O + Oxygen <=> Indolepyruvate + Ammonia + Hydrogen peroxide (R00677, EC 1.4.3.2). Catalysed by L-amino-acid oxidase: IL4I1 (118175194).
L-Formylkynurenine => Formylanthranilate. L-Formylkynurenine + H2O <=> Formylanthranilate + L-Alanine (R03936, EC 3.7.1.3). Catalysed by kynureninase: KYNU.
L-Kynurenine => Anthranilate. L-Kynurenine + H2O <=> Anthranilate + L-Alanine (R00987, EC 3.7.1.3). Catalysed by kynureninase: KYNU.
L-Kynurenine => 4-(2-Aminophenyl)-2,4-dioxobutanoate. L-Kynurenine + 2-Oxoglutarate <=> 4-(2-Aminophenyl)-2,4-dioxobutanoate + L-Glutamate (R01956, EC 2.6.1.7). Catalysed by kynurenine---oxoglutarate transaminase / cysteine-S-conjugate beta-lyase / glutamine---phenylpyruvate transaminase: KYAT3 (118170436), KYAT1 (118175598); kynurenine/2-aminoadipate aminotransferase: AADAT (118166480).
3-Hydroxy-L-kynurenine => 4-(2-Amino-3-hydroxyphenyl)-2,4-dioxobutanoate. 3-Hydroxy-L-kynurenine + 2-Oxoglutarate <=> 4-(2-Amino-3-hydroxyphenyl)-2,4-dioxobutanoate + L-Glutamate (R04171, EC 2.6.1.7). Catalysed by kynurenine---oxoglutarate transaminase / cysteine-S-conjugate beta-lyase / glutamine---phenylpyruvate transaminase: KYAT3, KYAT1; kynurenine/2-aminoadipate aminotransferase: AADAT.
2-Oxoadipate => Glutaryl-CoA. 2-Oxoadipate + CoA + NAD+ <=> Glutaryl-CoA + CO2 + NADH + H+ (R01933, EC 1.2.1.-). Catalysed by dihydrolipoyl dehydrogenase: DLD (118160759); 2-oxoglutarate dehydrogenase E2 component (dihydrolipoamide succinyltransferase): DLST (118167906); 2-oxoadipate dehydrogenase E1 component: DHTKD1 (118166334).
Crotonoyl-CoA => (S)-3-Hydroxybutanoyl-CoA. (S)-3-Hydroxybutanoyl-CoA <=> Crotonoyl-CoA + H2O (R03026, EC 4.2.1.17). Catalysed by enoyl-CoA hydratase / 3-hydroxyacyl-CoA dehydrogenase / 3,2-trans-enoyl-CoA isomerase: EHHADH (118171413); enoyl-CoA hydratase / long-chain 3-hydroxyacyl-CoA dehydrogenase: HADHA (118163960).
(S)-3-Hydroxybutanoyl-CoA => Acetoacetyl-CoA. (S)-3-Hydroxybutanoyl-CoA + NAD+ <=> Acetoacetyl-CoA + NADH + H+ (R01975, EC 1.1.1.35). Catalysed by 3-hydroxyacyl-CoA dehydrogenase: HADH (118166011); enoyl-CoA hydratase / 3-hydroxyacyl-CoA dehydrogenase / 3,2-trans-enoyl-CoA isomerase: EHHADH.
Acetoacetyl-CoA => Acetyl-CoA. 2 Acetyl-CoA <=> CoA + Acetoacetyl-CoA (R00238, EC 2.3.1.9). Catalysed by acetyl-CoA C-acetyltransferase: ACAT2 (118164917), ACAT1 (118167618).
5-Hydroxy-L-tryptophan => 5-Hydroxy-N-formylkynurenine. 5-Hydroxy-L-tryptophan + Oxygen <=> 5-Hydroxy-N-formylkynurenine (R02702, EC 1.13.11.52). Catalysed by indoleamine 2,3-dioxygenase: IDO2.
5-Hydroxykynurenine => 5-Hydroxykynurenamine. 5-Hydroxykynurenamine + CO2 <=> 5-Hydroxykynurenine (R04909, EC 4.1.1.28). Catalysed by aromatic-L-amino-acid/L-tryptophan decarboxylase: DDC.
5-Hydroxyindoleacetaldehyde => 5-Hydroxyindoleacetate. 5-Hydroxyindoleacetaldehyde + NAD+ + H2O <=> 5-Hydroxyindoleacetate + H+ + NADH (R04903, EC 1.2.1.3). Catalysed by aldehyde dehydrogenase (NAD+): ALDH2; aldehyde dehydrogenase family 9 member A1: ALDH9A1; aldehyde dehydrogenase family 7 member A1: ALDH7A1.
5-Hydroxyindoleacetate => 5-Methoxyindoleacetate. S-Adenosyl-L-methionine + 5-Hydroxyindoleacetate <=> S-Adenosyl-L-homocysteine + 5-Methoxyindoleacetate (R04905, EC 2.1.1.4). Catalysed by acetylserotonin O-methyltransferase: ASMT.
5-Hydroxyindoleacetaldehyde => 5-Hydroxyindoleacetate. 5-Hydroxyindoleacetaldehyde + Oxygen + H2O <=> 5-Hydroxyindoleacetate + Hydrogen peroxide (R04904, EC 1.2.3.1). Catalysed by aldehyde oxidase: AOX1 (118170284).
Serotonin => Formyl-5-hydroxykynurenamine. Serotonin + Oxygen <=> Formyl-5-hydroxykynurenamine (R02909, EC 1.13.11.52). Catalysed by indoleamine 2,3-dioxygenase: IDO2.
Melatonin => Formyl-N-acetyl-5-methoxykynurenamine. Melatonin + Oxygen <=> Formyl-N-acetyl-5-methoxykynurenamine (R03628, EC 1.13.11.52). Catalysed by indoleamine 2,3-dioxygenase: IDO2.
Melatonin => 6-Hydroxymelatonin. Melatonin + [Reduced NADPH---hemoprotein reductase] + Oxygen <=> 6-Hydroxymelatonin + [Oxidized NADPH---hemoprotein reductase] + H2O (R03629, EC 1.14.14.1). Catalysed by cytochrome P450 family 1 subfamily B1: 118164603.

[Modules complete in this genome]
Melatonin biosynthesis, animals, tryptophan => serotonin => melatonin (M00037)
